Organism: Quercus lobata
Source: ValleyoakCyc enzyme list, placed on PMN pathways by enzyme name (computationally predicted pathway/genome database)

Reaction steps:
1. prenyl diphosphate <=> 3-methylbut-3-en-1-yl diphosphate (EC 5.3.3.2)
   enzyme: isopentenyl-diphosphate Delta-isomerase, encoded by QL08P020626
2. prenyl diphosphate + 3-methylbut-3-en-1-yl diphosphate => geranyl diphosphate + diphosphate (EC 2.5.1.1)
   enzyme: geranyl diphosphate synthase, encoded by QL05P055167, QL05P066721
3. geranyl diphosphate + 3-methylbut-3-en-1-yl diphosphate => (2E,6E)-farnesyl diphosphate + diphosphate (EC 2.5.1.10)
   enzyme: farnesyl diphosphate synthase, encoded by QL05P066721, QL08P003188
   follows step 1
4. (2E,6E)-farnesyl diphosphate + 3-methylbut-3-en-1-yl diphosphate => geranylgeranyl diphosphate + diphosphate (EC 2.5.1.29)
   enzyme: geranylgeranyl diphosphate synthase, encoded by QL06P044966, QL07P030499, QL08P009862, QL08P009924, QL08P025723, QL08P027904, QL08P042963, QL01P035741, QL09P020578, QL02P057890, QL11P002471, QL11P052647
5. H+ + pyruvate + D-glyceraldehyde 3-phosphate => 1-deoxy-D-xylulose 5-phosphate + CO2 (EC 2.2.1.7)
   enzyme: 1-deoxy-D-xylulose-5-phosphate synthase, encoded by QL06P006770, QL06P019913, QL06P036076, QL02P096727, QL02P096756
6. 1-deoxy-D-xylulose 5-phosphate + NADPH + H+ => 2-C-methyl-D-erythritol 4-phosphate + NADP+ (EC 1.1.1.267)
   enzyme: 1-deoxy-D-xylulose 5-phosphate reductoisomerase, encoded by QL06P036076, QL06P036262, QL10P011706, QL12P037888
7. H+ + 2-C-methyl-D-erythritol 4-phosphate + CTP => 4-(cytidine 5'-diphospho)-2-C-methyl-D-erythritol + diphosphate (EC 2.7.7.60)
   enzyme: 2-C-methyl-D-erythritol 4-phosphate cytidylyltransferase, encoded by QL02P103676
8. 4-(cytidine 5'-diphospho)-2-C-methyl-D-erythritol + ATP => H+ + 2-phospho-4-(cytidine 5'-diphospho)-2-C-methyl-D-erythritol + ADP (EC 2.7.1.148)
   enzyme: 4-(cytidine 5'-diphospho)-2-C-methyl-D-erythritol kinase, encoded by QL01P020730
9. 2-phospho-4-(cytidine 5'-diphospho)-2-C-methyl-D-erythritol => 2-C-methyl-D-erythritol-2,4-cyclodiphosphate + CMP (EC 4.6.1.12)
   enzyme: 2-C-methyl-D-erythritol 2,4-cyclodiphosphate synthase, encoded by QL12P031809
10. 2-C-methyl-D-erythritol-2,4-cyclodiphosphate + a reduced flavodoxin => (E)-4-hydroxy-3-methylbut-2-en-1-yl diphosphate + an oxidized flavodoxin + H2O + H+ (EC 1.17.7.3)
   no enzyme is linked to this step in the database
11. (E)-4-hydroxy-3-methylbut-2-en-1-yl diphosphate + 2 reduced ferredoxin [iron-sulfur] cluster + 2 H+ => 3-methylbut-3-en-1-yl diphosphate + 2 oxidized ferredoxin [iron-sulfur] cluster + H2O (EC 1.17.7.4)
   enzyme: isopentenyl-diphosphate:NAD(P)+ oxidoreductase, encoded by QL11P040128, QL11P040883, QL11P040938, QL11P041455, QL11P041692, QL11P041933, QL11P042019, QL11P042219
12. (E)-4-hydroxy-3-methylbut-2-en-1-yl diphosphate + 2 reduced ferredoxin [iron-sulfur] cluster + 2 H+ => prenyl diphosphate + 2 oxidized ferredoxin [iron-sulfur] cluster + H2O (EC 1.17.7.4)
   enzyme: dimethylallyl-diphosphate:NAD(P)+ oxidoreductase, encoded by QL11P040128, QL11P040883, QL11P040938, QL11P041455, QL11P041692, QL11P041933, QL11P042019, QL11P042219
   follows step 10

Genes (35): QL08P020626, GPS1, QL05P066721, QL08P003188, QL06P044966, QL07P030499, QL08P009862, QL08P009924, QL08P025723, QL08P027904, QL08P042963, QL01P035741, QL09P020578, QL02P057890, QL11P002471, GGR, QL06P006770, DXPS3, QL06P036076, QL02P096727, QL02P096756, QL06P036262, DXR, QL12P037888, ISPD, CDPMEK, ISPF, HDR, QL11P040883, QL11P040938, QL11P041455, QL11P041692, QL11P041933, QL11P042019, QL11P042219

Pathway name: superpathway of geranylgeranyl diphosphate biosynthesis II (via MEP)

Identifier: PWY-5121
Synonyms: GGPP biosynthesis II (plastidic)
Pathway class: Diterpenoid Biosynthesis; Geranylgeranyl Diphosphate Biosynthesis
Sub-pathways: geranylgeranyl diphosphate biosynthesis; trans, trans-farnesyl diphosphate biosynthesis; methylerythritol phosphate pathway I
Evidence in the reference record: computational

Summary (from the reference record of this pathway):
Geranylgeranyl diphosphate (also known as geranylgeranyl pyrophosphate, or GGPP) is a crucial compound involved in the biosynthesis of a number of classes of metabolites and geranylgeranyl diphosphate is also used in posttranslational modifications of proteins (geranylgeranylation) which is important for membrane adhesion as well as the function of some proteins [PMID 11500541, 16183844]. In Arabidopsis, GGPP can be made in the cytosol, via mevalonate (shown in superpathway of geranylgeranyldiphosphate biosynthesis I (via mevalonate)) or in the plastid, via MEP, (depicted in this pathway). The GGPP made in these different locations has different fates. In plants, cytosolic GGPP is mainly used in the geranylgeranylation of proteins [PMID 12427975]. The GGPP synthesized in the plastids is an intermediate in the biosynthesis of essentail compounds such as chlorophylls, carotenoids, tocopherols, plastoquinones, and gibberellins [PMID 12427975], as well as a variety of secondary metabolites. GGPP may be synthesized from (2E,6E)-farnesyl diphosphate either by dedicated enzymes, such as the farnesyltranstransferase of Saccharomyces cerevisiae S288C, or by the action of polyprenyl transferases such as the solanesyl diphosphate synthase from Rhodobacter capsulatus or octaprenyl diphosphate synthase from Escherichia coli K12. It should be noted that the building blocks for (2E,6E)-farnesyl diphosphate are synthesized in different organisms by different pathways. While most eukaryotes and some bacteria use the mevalonate pathway I, most bacteria, as well as green algae utilize the methylerythritol phosphate pathway I (as described in the two superpathways superpathway of geranylgeranyldiphosphate biosynthesis I (via mevalonate) and superpathway of geranylgeranyl diphosphate biosynthesis II (via MEP)).
